AGORA2 Morganella morganii FDAARGOS 63: Vitamin B6 metabolism
Organism: Morganella morganii FDAARGOS 63
13 reactions and 9 genes.
Reactions are grouped by the subsystem they have in other AGORA2 strains.

reaction | equation | compartment | EC | gene rule | PMID
Erythrose 4-phosphate dehydrogenase | D-Erythrose 4-phosphate + Water + Nicotinamide adenine dinucleotide <=> 4-Phospho-D-erythronate + 2 proton + Nicotinamide adenine dinucleotide - reduced | cytoplasm | 1.2.1.72 | Morganella_morganii_FDAARGOS_63__.RAST.CDS.3195 or Morganella_morganii_FDAARGOS_63__.RAST.CDS.1898 | -
Erythronate 4-phosphate (4per) dehydrogenase | 4-Phospho-D-erythronate + Nicotinamide adenine dinucleotide <=> proton + Nicotinamide adenine dinucleotide - reduced + 2-Oxo-3-hydroxy-4-phosphobutanoate | cytoplasm | 1.1.1.290 | Morganella_morganii_FDAARGOS_63__.RAST.CDS.3450 | -
O-Phospho-4-hydroxy-L-threonine:2-oxoglutarate aminotransferase | L-glutamate + 2-Oxo-3-hydroxy-4-phosphobutanoate <=> 2-Oxoglutarate + O-Phospho-4-hydroxy-L-threonine | cytoplasm | 2.6.1.52 | Morganella_morganii_FDAARGOS_63__.RAST.CDS.2281 | -
4-Hydroxy-L-threonine synthase | Water + O-Phospho-4-hydroxy-L-threonine => 4-Hydroxy-L-threonine + hydrogenphosphate | cytoplasm | 4.2.3.1 | Morganella_morganii_FDAARGOS_63__.RAST.CDS.1535 | -
NAD-dependent threonine 4-phosphate dehydrogenase | Nicotinamide adenine dinucleotide + O-Phospho-4-hydroxy-L-threonine <=> 2-Amino-3-oxo-4-phosphonooxybutyrate + proton + Nicotinamide adenine dinucleotide - reduced | cytoplasm | 1.1.1.262 | Morganella_morganii_FDAARGOS_63__.RAST.CDS.1590 | -
pyridoxine 5-phosphate synthase | 3-Amino-2-oxopropyl phosphate + 1-deoxy-D-xylulose 5-phosphate => 2 Water + proton + Pyridoxine 5-phosphate + hydrogenphosphate | cytoplasm | 2.6.99.2 | Morganella_morganii_FDAARGOS_63__.RAST.CDS.2438 | -
Pyridoxine 5-Phosphate Oxidase | O2 + Pyridoxine 5-phosphate => Hydrogen peroxide + Pyridoxal 5-phosphate | cytoplasm | 1.4.3.5 | Morganella_morganii_FDAARGOS_63__.RAST.CDS.3241 | -
pyridoxine 5-phosphate oxidase (anaerboic | Nicotinamide adenine dinucleotide + Pyridoxine 5-phosphate => proton + Nicotinamide adenine dinucleotide - reduced + Pyridoxal 5-phosphate | cytoplasm | 1.4.3.5 | - | -
Pyridoxine biosynthesis glutamine amidotransferase | Glyceraldehyde 3-phosphate + L-glutamine + D-ribulose 5-phosphate(2-) => L-glutamate + 3 Water + proton + hydrogenphosphate + Pyridoxal 5-phosphate | cytoplasm | 2.4.2.- | - | -
Pyridoxamine Kinase | ATP + Pyridoxamine => ADP + proton + Pyridoxamine 5-phosphate | cytoplasm | 2.7.1.35 | Morganella_morganii_FDAARGOS_63__.RAST.CDS.3239 | -
Pyridoxamine 5-Phosphate Oxidase | Water + O2 + Pyridoxamine 5-phosphate => Hydrogen peroxide + Ammonium + Pyridoxal 5-phosphate | cytoplasm | 1.4.3.5 | Morganella_morganii_FDAARGOS_63__.RAST.CDS.3241 | -
Pyridoxal Kinase | ATP + Pyridoxal => ADP + proton + Pyridoxal 5-phosphate | cytoplasm | 2.7.1.35 | Morganella_morganii_FDAARGOS_63__.RAST.CDS.3239 | -
Pyridoxine Kinase | ATP + Pyridoxine => ADP + proton + Pyridoxine 5-phosphate | cytoplasm | 2.7.1.35 | Morganella_morganii_FDAARGOS_63__.RAST.CDS.3239 | -